AGORA2 Enterorhabdus caecimuris B7: Thiamine metabolism
Organism: Enterorhabdus caecimuris B7
8 reactions and 7 genes.

1. 4-amino-5-hydroxymethyl-2-methylpyrimidine synthetase
   5-amino-1-(5-phospho-D-ribosyl)imidazole + H2O -> 4-Amino-5-hydroxymethyl-2-methylpyrimidine + glycolaldehyde + 0.5 O2 + phosphate  (cytosol)
   Genes: thiC

2. hydroxymethylpyrimidine kinase (ATP), EC 2.7.1.49
   4-Amino-5-hydroxymethyl-2-methylpyrimidine + ATP -> 4-Amino-2-methyl-5-phosphomethylpyrimidine + ADP + H+  (cytosol)
   Genes: thiD

3. phosphomethylpyrimidine kinase, EC 2.7.4.7
   4-Amino-2-methyl-5-phosphomethylpyrimidine + ATP -> 2-Methyl-4-amino-5-hydroxymethylpyrimidine diphosphate + ADP  (cytosol)
   Genes: thiD

4. thiamine-phosphate diphosphorylase, EC 2.5.1.3
   2-Methyl-4-amino-5-hydroxymethylpyrimidine diphosphate + 4-Methyl-5-(2-phosphoethyl)-thiazole + H+ -> Diphosphate + Thiamin monophosphate  (cytosol)
   Genes: thiE

5. 4-amino-2-methyl-5-phosphomethylpyrimidine synthetase
   5-amino-1-(5-phospho-D-ribosyl)imidazole + H2O + NAD+ -> 4-Amino-2-methyl-5-phosphomethylpyrimidine + 2 Formate + 3 H+ + NADH  (cytosol)

6. hydroxyethylthiazole kinase, EC 2.7.1.50
   4-Methyl-5-(2-hydroxyethyl)-thiazole + ATP -> 4-Methyl-5-(2-phosphoethyl)-thiazole + ADP + H+  (cytosol)
   Genes: thiM

7. thiazole phosphate synthesis
   ATP + L-cysteine + 1-deoxy-D-xylulose 5-phosphate + L-tyrosine -> 4-Hydroxy-benzyl alcohol + 4-Methyl-5-(2-phosphoethyl)-thiazole + L-alanine + AMP + CO2 + H2O + H+ + Diphosphate  (cytosol)
   Genes: unknown genes and (nifS or C811_RS05725)

8. Thiamin Pyrophosphokinase (Ec 2.7.6.2)
   ATP + Thiamin -> AMP + H+ + Thiamine diphosphate  (cytosol)
   Genes: C811_RS08515

Genes: thiC, thiM, thiD, nifS, C811_RS05725, C811_RS08515, thiE